Regulon: Pavir.5NG136300 targets
Species: Panicum virgatum
Database: PlantRegMap
Method: promoter motif matches that lie in conserved elements or pass the FunTFBS conservation filter

Targets with a functional binding site (FunTFBS) (99):
Pavir.1KG080400, Pavir.1KG087900, Pavir.1KG320600, Pavir.1NG155500, Pavir.1NG182800, Pavir.1NG204400, Pavir.1NG233100, Pavir.1NG238400, Pavir.1NG241100, Pavir.1NG311000, Pavir.1NG322900, Pavir.1NG388400, Pavir.1NG396100, Pavir.1NG488000, Pavir.2KG037000, Pavir.2KG110400, Pavir.2KG137100, Pavir.2KG467600, Pavir.2KG499100, Pavir.2NG004100, Pavir.2NG233600, Pavir.2NG406000, Pavir.2NG498400, Pavir.2NG587200, Pavir.3KG049700,
Pavir.3KG219600, Pavir.3KG308900, Pavir.3KG385300, Pavir.3KG561700, Pavir.3KG564700, Pavir.3KG566400, Pavir.3NG006300, Pavir.3NG043900, Pavir.3NG119100, Pavir.3NG242500, Pavir.3NG245600, Pavir.3NG282500, Pavir.3NG312500, Pavir.4KG036000, Pavir.4KG101400, Pavir.4KG147600, Pavir.4KG152200, Pavir.4KG293900, Pavir.4KG340700, Pavir.4NG009700, Pavir.4NG042000, Pavir.5KG194700, Pavir.5KG271100, Pavir.5KG305500, Pavir.5KG400500,
Pavir.5KG454200, Pavir.5NG136400, Pavir.5NG419200, Pavir.5NG529800, Pavir.5NG558900, Pavir.5NG578500, Pavir.6KG050100, Pavir.6KG078700, Pavir.6KG225000, Pavir.6KG278300, Pavir.6KG299800, Pavir.6KG333600, Pavir.6KG395100, Pavir.6NG281600, Pavir.7KG130300, Pavir.7KG139200, Pavir.7KG320200, Pavir.7KG373900, Pavir.7NG060000, Pavir.7NG139700, Pavir.7NG187000, Pavir.7NG418700, Pavir.8KG042700, Pavir.8KG068600, Pavir.8KG097200,
Pavir.9KG002200, Pavir.9KG004000, Pavir.9KG080200, Pavir.9KG088100, Pavir.9KG090500, Pavir.9KG177400, Pavir.9KG371100, Pavir.9KG528000, Pavir.9KG571300, Pavir.9KG622200, Pavir.9NG017600, Pavir.9NG104100, Pavir.9NG124500, Pavir.9NG146200, Pavir.9NG227400, Pavir.9NG273700, Pavir.9NG294500, Pavir.9NG394300, Pavir.9NG538800, Pavir.9NG694900, Pavir.9NG715000, Pavir.9NG739700, Pavir.9NG739800, Pavir.J103000

Targets with a motif in a conserved element (116):
Pavir.2KG396600, Pavir.1NG472200, Pavir.7KG022900, Pavir.6NG080900, Pavir.7KG422500, Pavir.4KG083000, Pavir.5KG539300, Pavir.6KG354500, Pavir.4NG123600, Pavir.3KG098600, Pavir.8NG199700, Pavir.J508500, Pavir.3KG136400, Pavir.7KG336100, Pavir.7NG160700, Pavir.1NG357500, Pavir.1KG408700, Pavir.9NG295800, Pavir.2KG482100, Pavir.2KG313200, Pavir.3NG159400, Pavir.2KG487600, Pavir.9NG139500, Pavir.4KG193300, Pavir.2KG038100,
Pavir.5KG705400, Pavir.3KG550000, Pavir.2KG202100, Pavir.3KG025400, Pavir.3KG185500, Pavir.6KG078100, Pavir.7NG080800, Pavir.5KG290800, Pavir.2KG589400, Pavir.9KG230900, Pavir.J694500, Pavir.5KG698500, Pavir.6KG134400, Pavir.2NG532300, Pavir.4NG184900, Pavir.3KG361200, Pavir.1KG540500, Pavir.6NG044800, Pavir.1NG007400, Pavir.9NG534400, Pavir.6KG169700, Pavir.8KG204000, Pavir.3NG082400, Pavir.4NG228300, Pavir.1NG006400,
Pavir.5KG698600, Pavir.4NG108500, Pavir.9NG339000, Pavir.6KG344500, Pavir.1NG455100, Pavir.2KG519800, Pavir.5KG633300, Pavir.7KG228900, Pavir.3KG512900, Pavir.3NG276000, Pavir.4KG182200, Pavir.6KG141500, Pavir.2KG475200, Pavir.4NG325700, Pavir.9NG652800, Pavir.5KG671700, Pavir.4NG184800, Pavir.2KG343700, Pavir.6KG195500, Pavir.7NG079100, Pavir.1NG110200, Pavir.3NG175500, Pavir.2NG560500, Pavir.4NG079900, Pavir.2KG022400,
Pavir.8NG228000, Pavir.6KG080400, Pavir.1KG001300, Pavir.2KG365100, Pavir.9NG412200, Pavir.8KG282700, Pavir.1KG154200, Pavir.5KG048900, Pavir.1NG443900, Pavir.4NG184700, Pavir.3NG107200, Pavir.5NG647600, Pavir.1KG001400, Pavir.J470800, Pavir.9NG363700, Pavir.7KG299500, Pavir.5KG327100, Pavir.4KG307900, Pavir.6NG080700, Pavir.3NG111100, Pavir.1NG461100, Pavir.5NG302100, Pavir.2NG324200, Pavir.7KG006600, Pavir.8KG389900,
Pavir.1KG190200, Pavir.6NG294600, Pavir.1NG561100, Pavir.4KG168000, Pavir.6KG270500, Pavir.5NG236800, Pavir.2KG082900, Pavir.5KG761200, Pavir.5NG193300, Pavir.5KG524100, Pavir.4KG281200, Pavir.5KG038100, Pavir.9NG407100, Pavir.J092700, Pavir.9NG060200, Pavir.3KG410600
